EMBL GEMs Saccharopolyspora rectivirgula DSM 43747: Nitrogen metabolism
Organism: Saccharopolyspora rectivirgula DSM 43747
5 reactions and 5 genes.
The model file names no subsystems; reactions are grouped by the subsystem or pathway that their identifiers have in BiGG, VMH, KEGG or MetaCyc, so a group may be only a fragment of its pathway.

1. Allantoinase (ALLTN), EC 3.5.2.5
   Allantoin + H2O -> Allantoate + H+  (cytosol)
   Genes: WP_037331256.1

2. Cyanate aminohydrolase (CYNTAH), EC 4.2.1.104
   Cyanate + 3 H+ + Bicarbonate -> 2 CO2 + Ammonium  (cytosol)
   Genes: WP_029720580.1

3. GLYCL 2 (GLYCL_2), EC 2.1.2.10
   CO2 + 5,10-Methylenetetrahydrofolate + Nicotinamide adenine dinucleotide - reduced + Ammonium -> Glycine + Nicotinamide adenine dinucleotide + 5,6,7,8-Tetrahydrofolate  (cytosol)
   Genes: WP_029719390.1 or WP_029719431.1

4. Carboxylic acid dissociation (H2CO3D)
   CO2 + H2O <-> Carbonic acid  (cytosol)
   Genes: WP_081722444.1

5. Ureidoglycolate hydrolase (UGLYCH), EC 3.5.3.19
   2 H+ + H2O + (-)-Ureidoglycolate -> CO2 + Glyoxylate + 2 Ammonium  (cytosol)